Packaging Of Telomere Ends

Organism: Bos taurus
Source: Reactome R-BTA-171306; GO: telomere maintenance (GO:0000723)

Inferred computationally, by protein orthology, from the curated human pathway; names of forms and residue numbers follow that pathway's proteins.

Evidence (PubMed): 10338214

Parent pathway: Telomere Maintenance

Steps in order:

Reaction 1: Incorporation Of Extended And Processed Telomere End Into Associated Protein Structure
Shelterin complex + Nucleosome + Extended And Processed Telomere End + POT1 → Extended And Processed Telomere End and Associated DNA Binding and Packaging Protein Complex
Compartment: nucleoplasm
Where:
  Shelterin complex = complex of 2 TERF2IP, TERF1 homodimer, ACD, POT1, TINF2, TERF2 homodimer
  TERF1 homodimer = complex of 2 TERF1
  TERF2 homodimer = complex of 2 TERF2
  Nucleosome = complex of 2 H4_BOVIN (H4C3), 2 Homologues of HIST3H3, 2 Histone H2B, 2 Histone H2A
  Homologues of HIST3H3 = any of H3-4, HIST3H3 (LOC107131750)
  Histone H2B = any of A0A452DJK3, HIST3H2BB homologue H2BC26, H2B1_BOVIN, Homologues of HIST1H2BL, HIST1H2BN homologue H2AC12, HIST1H2BB, HIST1H2BH homologue F2Z4E8, HIST1H2BO homologue G3MXG1, HIST2H2BE homologue E1BHL3, A0A3Q1MEU7
  Homologues of HIST1H2BL = any of HIST1H2BL homologue E1B7N8, HIST1H2BL homologue E1B896, HIST1H2BL homologue E1B975, HIST1H2BL homologue E1BAA6, HIST1H2BL homologue E1BDE9, HIST1H2BL homologue E1BL10, HIST1H2BL homologue E1BL49, HIST1H2BL homologue E1BM22, HIST1H2BL homologue E1BPK0, HIST1H2BL homologue F1MJU1, HIST1H2BL homologue F1N6G1, HIST1H2BL homologue G3MWH4, HIST1H2BL homologue G3MXG7, HIST1H2BL homologue G3MXL0, HIST1H2BL homologue G3MXT2, HIST1H2BL homologue G3MYB1, HIST1H2BL homologue G3MZR4, HIST1H2BL homologue G3N011, HIST1H2BL homologue G3N080, HIST1H2BL homologue G3N0F3, HIST1H2BL homologue G3N0L9, HIST1H2BL homologue G3N1G0, HIST1H2BL homologue G3N1R5, HIST1H2BL homologue G3N3L9, HIST1H2BL homologue G5E6I9, HIST1H2BL homologue G5E6T5, H2B1_BOVIN, H2B
  Histone H2A = any of LOC528006, HIST1H2AB homologue F2Z4G5, HIST1H2AJ homologue H2AC12, A0A3Q1N7K2, H2AC6, HIST2H2AA3 homologue H2AC21, HIST2H2AC homologue F1MRN2, H2AFJ (H2AJ), H2AZ2
  Extended And Processed Telomere End = complex of Shelterin complex, ligated C-strand Okazaki fragment, polynucleotide
  Extended And Processed Telomere End and Associated DNA Binding and Packaging Protein Complex = complex of Shelterin complex, Nucleosome, Extended And Processed Telomere End, POT1
Evidence (PubMed): 16307919, 10888888, 16166375, 16455497, 8702494, 15531893, 12169735, 16339074, 16319170, 15721260, 15149600, 15249582
Follows, from another pathway: Disassociation of Processive Complex and Completed Telomere End (in Telomere C-strand (Lagging Strand) Synthesis)
Next: step 2
Leads on, in another pathway, to: Telomere shortening during replicative exhaustion (in DNA Damage/Telomere Stress Induced Senescence)

Reaction 2: Incorporation Of Extended And Processed Telomere End Into Higher Order T-Loop And Associated Protein Structure
Shelterin complex + Nucleosome + POT1 + Extended And Processed Telomere End and Associated DNA Binding and Packaging Protein Complex → Extended And Processed Telomere End and Associated DNA Binding and Packaging Protein Complex Folded Into Higher Order Structure
Compartment: nucleoplasm
Where:
  Extended And Processed Telomere End and Associated DNA Binding and Packaging Protein Complex Folded Into Higher Order Structure = complex of 3 Shelterin complex, Nucleosome, POT1, Extended And Processed Telomere End Folded Into Higher Order Structure
  Extended And Processed Telomere End Folded Into Higher Order Structure = complex of ligated C-strand Okazaki fragment, Ghost homologue of G-strand Chromosome end with two additional single strand repeats and a subterminal loop - Telomeric
Evidence (PubMed): 16307919, 10888888, 16455497, 8702494, 15531893, 12169735, 16339074, 16319170, 15721260, 15149600, 15249582
Follows, from another pathway: Disassociation of Processive Complex and Completed Telomere End (in Telomere C-strand (Lagging Strand) Synthesis)
Leads on, in another pathway, to: Telomere shortening during replicative exhaustion (in DNA Damage/Telomere Stress Induced Senescence)

Genes (53): A0A3Q1MEU7, A0A3Q1N7K2, A0A452DJK3, ACD, E1B7N8, E1B896, E1B975, E1BAA6, E1BDE9, E1BHL3, E1BL10, E1BL49, E1BM22, E1BPK0, F1MJU1, F1MRN2, F1N6G1, F2Z4E8, F2Z4G5, G3MWH4, G3MXG1, G3MXG7, G3MXL0, G3MXT2, G3MYB1, G3MZR4, G3N011, G3N080, G3N0F3, G3N0L9, G3N1G0, G3N1R5, G3N3L9, G5E6I9, G5E6T5, H2AC12, H2AC20, H2AC21, H2AC6, H2AJ, H2AZ2, H2B, H2BC13, H2BC26, H3-4, H4C3, LOC107131750, LOC528006, POT1, TERF1, TERF2, TERF2IP, TINF2